Organism: Xenopus tropicalis

Inferred computationally, by protein orthology, from the curated human pathway; names of forms and residue numbers follow that pathway's proteins.

Steps in order:

Reaction 1: Mad1 binds kinetochore
Inputs: Kinetochore + MAD1L1
Outputs: Mad1:kinetochore complex
Takes place in: cytosol
Where:
  Kinetochore = complex of Mitotic checkpoint complex, PPP1CC, Ghost homologue of SKA1, INCENP, CENPE, PLK1, TAOK1, Ghost homologue of KIF18A, Ghost homologue of KIF2A, SKA2, XPO1, Ghost homologue of CLIP1, CDC20, RCC2, pafah1b1(1-410), CCAN network, KMN network, MAD1L1, Ghost homologue of CLASP2, BUB1, Ghost homologue of CENPA, Ghost homologue of CKAP5, RPS27, Ghost homologue of KIF2B, Ghost homologue of SPDL1, Dynein complex, Ghost homologue of SGOL1, PP2A, AHCTF1, sgo2, NDE1, B9D2, Nup107-160 complex, ERCC6L, CLASP1, MAPRE1, Ghost homologue of KIF2C, RANGAP1, CENPF, NDEL1, RANBP2, NUDC, Chromosome passenger complex, RZZ complex
  Mitotic checkpoint complex = complex of BUB1B, CDC20, MAD2L1, BUB3
  CCAN network = complex of cenps, CENPL, CENP-(H,I, K) complex, CENPM, cenpc, CENPN, CENP-O complex, CENPT
  CENP-(H,I, K) complex = complex of CENPH, CENPI, CENPK
  CENP-O complex = complex of CENPP, Ghost homologue of ITGB3BP, cenpu, Ghost homologue of CENPQ, CENPO
  KMN network = complex of KNL1:ZWINT, NDC80 complex, Mis12 complex
  KNL1:ZWINT = complex of KNL1, Ghost homologue of ZWINT
  NDC80 complex = complex of Ghost homologue of SPC24, SPC25, Ghost homologue of NUF2, NDC80
  Mis12 complex = complex of PMF1, NSL1, MIS12, DSN1
  Dynein complex = complex of 2 DICs, 2 DLIs, DHC dimer, 2 DYNLL1
  DICs = any of dync1i1, DYNC1I2
  DLIs = any of DYNC1LI2, dync1li1
  DHC dimer = complex of 2 Ghost homologue of DYNC1H1
  PP2A = complex of PP2A regulatory subunit B56, PP2A-catalytic subunit C, PP2A-subunit A
  PP2A regulatory subunit B56 = any of ppp2r5a, ppp2r5b, ppp2r5c, ppp2r5e
  PP2A-catalytic subunit C = any of PPP2CA, PPP2CB
  PP2A-subunit A = any of ppp2r1a, ppp2r1b
  Nup107-160 complex = complex of NUP37, NUP43, NUP85, SEC13, NUP98-5, Ghost homologue of NUP160, NUP133, SEH1L-1, NUP107
  Chromosome passenger complex = complex of BIRC5 (birc5l), CDCA8, INCENP, AURKB
  RZZ complex = complex of ZWILCH, Ghost homologue of KNTC1, ZW10
  Mad1:kinetochore complex = complex of Kinetochore, MAD1L1
PMID: 11181178
Next: step 2

Reaction 2: MAD2 associates with the Mad1 kinetochore complex
Inputs: Mad1:kinetochore complex + MAD2L1
Outputs: Kinetochore:Mad1:MAD2 Complex
Takes place in: cytosol
Where:
  Kinetochore:Mad1:MAD2 Complex = complex of Mad1:kinetochore complex, MAD2L1
PMID: 11181178
Next: step 3

Reaction 3: MAD2 converted to an inhibitory state via interaction with Mad1
Inputs: Kinetochore:Mad1:MAD2 Complex
Outputs: Kinetochore:Mad1:MAD2 Complex
Takes place in: cytosol
PMID: 11804586
Next: step 4

Reaction 4: Release of activated MAD2 from kinetochores
Inputs: Kinetochore:Mad1:MAD2 Complex
Outputs: Mad1:kinetochore complex + MAD2L1
Takes place in: cytosol
PMID: 12006501
Leads on, in another pathway, to: Formation of the MCC complex; Inactivation of APC/C via direct inhibition of the APC/C complex; Inactivation of APC/C via CDC20 sequestration

Genes (73): ahctf1, aurkb, b9d2, birc5l, bub1, bub1b, bub3, cdc20, cdca8, cenpc, cenpe, cenpf, cenph, cenpi, cenpk, cenpl, cenpm, cenpn, cenpo, cenpp, cenps, cenpt, cenpu, clasp1, dsn1, dync1i1, dync1i2, dync1li1, dync1li2, dynll1, ercc6l, incenp, knl1, mad1l1, mad2l1, mapre1, mis12, ndc80, nde1, ndel1, nsl1, nudc, nup107, nup133, nup37, nup43, nup85, nup98, pafah1b1, plk1, pmf1, ppp1cc, ppp2ca, ppp2cb, ppp2r1a, ppp2r1b, ppp2r5a, ppp2r5b, ppp2r5c, ppp2r5e, ranbp2, rangap1, rcc2, rps27, sec13, seh1l, sgo2, ska2, spc25, taok1, xpo1, zw10, zwilch

These steps make up the pathway: Amplification of signal from unattached kinetochores via a MAD2 inhibitory signal
Reactome R-XTR-141444

Parent pathway: Amplification of signal from the kinetochores

PMID: 14593737